# Muc13
Organism: Rattus norvegicus (translated from human by orthology)
Modification: phosphorylation
Evidence: text mining, prediction, high-throughput screens or automatic expansion of pathway diagrams; not curated as such by hand; the effect may be indirect

Proteins and sites reported downstream:
1. Erbb2: Tyr1250 [REACH; PMID 22027689]